Entner-Doudoroff pathway in Gillisella taibaishanensis

Class: Carbohydrate metabolism. Proteins placed by automatic annotation (unreviewed entries).

Member: phosphogluconate dehydratase (EC 4.2.1.12). Genes: edd (BJF91_02830, A0A1Q9ABH0)
  6-phospho-D-gluconate = 2-dehydro-3-deoxy-6-phospho-D-gluconate + H2O [RHEA:17277]
